GMP biosynthesis in Acetivibrio mesophilus

Class: Purine metabolism. Proteins placed by automatic annotation (unreviewed entries).

Sub-pathway: GMP from XMP (L-Gln route)
Step 1 of 1: GMP synthase (glutamine-hydrolyzing) (EC 6.3.5.2). Genes: guaA (EFD62_06715, A0A4Q0I708)
  XMP + L-glutamine + ATP + H2O = GMP + L-glutamate + AMP + diphosphate + 2 H(+) [RHEA:11680]
